Propanoyl-CoA degradation in Devosia equisanguinis

Class: Metabolic intermediate metabolism. Proteins placed by automatic annotation (unreviewed entries).

Sub-pathway: succinyl-CoA from propanoyl-CoA
Step 1 of 3: propionyl-CoA carboxylase (EC 6.4.1.3). Genes: accA1 (DEVEQU_00223, A0A3S4EJ93)
  propanoyl-CoA + hydrogencarbonate + ATP = (S)-methylmalonyl-CoA + ADP + phosphate + H(+) [RHEA:23720]
